# Fatty acid biosynthesis - Acidithiobacillus ferriphilus
KEGG pathway afp00061
Organism: Acidithiobacillus ferriphilus (Prokaryotes > Bacteria > other Pseudomonadota > Acidithiobacillus)
Genes are placed on KEGG's reference pathway by orthology. The organism may not use every step.
Class: Metabolism > Lipid metabolism

Fatty acid biosynthesis, elongation (module M00083, complete in this genome):
1. Acetyl-[acyl-carrier protein] + Malonyl-[acyl-carrier protein] => Acetoacetyl-[acp]. Acetyl-[acyl-carrier protein] + Malonyl-[acyl-carrier protein] <=> Acetoacetyl-[acp] + CO2 + Acyl-carrier protein (R04355, EC 2.3.1.179, 2.3.1.41). Catalysed by 3-oxoacyl-[acyl-carrier-protein] synthase I: K1Y48_07210; 3-oxoacyl-[acyl-carrier-protein] synthase II: fabF (K1Y48_12235).
2. Acetoacetyl-[acp] <=> (3R)-3-Hydroxybutanoyl-[acyl-carrier protein]. (3R)-3-Hydroxybutanoyl-[acyl-carrier protein] + NADP+ <=> Acetoacetyl-[acp] + NADPH + H+ (R04533, EC 1.1.1.100). Catalysed by 3-oxoacyl-[acyl-carrier protein] reductase: fabG (K1Y48_07225), fabG (K1Y48_12245).
3. (3R)-3-Hydroxybutanoyl-[acyl-carrier protein] <=> But-2-enoyl-[acyl-carrier protein]. (3R)-3-Hydroxybutanoyl-[acyl-carrier protein] <=> But-2-enoyl-[acyl-carrier protein] + H2O (R04428, EC 4.2.1.59). Catalysed by 3-hydroxyacyl-[acyl-carrier-protein] dehydratase: fabZ (K1Y48_00350).
4. But-2-enoyl-[acyl-carrier protein] <=> Butyryl-[acp]. Butyryl-[acp] + NAD+ <=> But-2-enoyl-[acyl-carrier protein] + NADH + H+ (R04429, EC 1.3.1.9). Catalysed by enoyl-[acyl-carrier protein] reductase I: K1Y48_02610. Alternatively: Butyryl-[acp] + NADP+ <=> But-2-enoyl-[acyl-carrier protein] + NADPH + H+ (R04430, EC 1.3.1.10). Catalysed by enoyl-[acyl-carrier protein] reductase I: K1Y48_02610.
5. Butyryl-[acp] + Malonyl-[acyl-carrier protein] => 3-Oxohexanoyl-[acp]. Butyryl-[acp] + Malonyl-[acyl-carrier protein] <=> 3-Oxohexanoyl-[acp] + CO2 + Acyl-carrier protein (R04952, EC 2.3.1.179, 2.3.1.41). Catalysed by 3-oxoacyl-[acyl-carrier-protein] synthase I: K1Y48_07210; 3-oxoacyl-[acyl-carrier-protein] synthase II: fabF.
6. 3-Oxohexanoyl-[acp] <=> (3R)-3-Hydroxyhexanoyl-[acyl-carrier protein]. (3R)-3-Hydroxyhexanoyl-[acyl-carrier protein] + NADP+ <=> 3-Oxohexanoyl-[acp] + NADPH + H+ (R04953, EC 1.1.1.100). Catalysed by 3-oxoacyl-[acyl-carrier protein] reductase: fabG.
7. (3R)-3-Hydroxyhexanoyl-[acyl-carrier protein] <=> trans-Hex-2-enoyl-[acp]. (3R)-3-Hydroxyhexanoyl-[acyl-carrier protein] <=> trans-Hex-2-enoyl-[acp] + H2O (R04954, EC 4.2.1.59). Catalysed by 3-hydroxyacyl-[acyl-carrier-protein] dehydratase: fabZ.
8. trans-Hex-2-enoyl-[acp] <=> Hexanoyl-[acp]. Hexanoyl-[acp] + NAD+ <=> trans-Hex-2-enoyl-[acp] + NADH + H+ (R04955, EC 1.3.1.9). Catalysed by enoyl-[acyl-carrier protein] reductase I: K1Y48_02610. Alternatively: Hexanoyl-[acp] + NADP+ <=> trans-Hex-2-enoyl-[acp] + NADPH + H+ (R04956, EC 1.3.1.10). Catalysed by enoyl-[acyl-carrier protein] reductase I: K1Y48_02610.
9. Hexanoyl-[acp] + Malonyl-[acyl-carrier protein] => 3-Oxooctanoyl-[acp]. Hexanoyl-[acp] + Malonyl-[acyl-carrier protein] <=> 3-Oxooctanoyl-[acp] + CO2 + Acyl-carrier protein (R04957, EC 2.3.1.179, 2.3.1.41). Catalysed by 3-oxoacyl-[acyl-carrier-protein] synthase I: K1Y48_07210; 3-oxoacyl-[acyl-carrier-protein] synthase II: fabF.
10. 3-Oxooctanoyl-[acp] <=> (3R)-3-Hydroxyoctanoyl-[acyl-carrier protein]. (3R)-3-Hydroxyoctanoyl-[acyl-carrier protein] + NADP+ <=> 3-Oxooctanoyl-[acp] + NADPH + H+ (R04536, EC 1.1.1.100). Catalysed by 3-oxoacyl-[acyl-carrier protein] reductase: fabG.
11. (3R)-3-Hydroxyoctanoyl-[acyl-carrier protein] <=> trans-Oct-2-enoyl-[acp]. (3R)-3-Hydroxyoctanoyl-[acyl-carrier protein] <=> trans-Oct-2-enoyl-[acp] + H2O (R04537, EC 4.2.1.59). Catalysed by 3-hydroxyacyl-[acyl-carrier-protein] dehydratase: fabZ.
12. trans-Oct-2-enoyl-[acp] <=> Octanoyl-[acp]. Octanoyl-[acp] + NAD+ <=> trans-Oct-2-enoyl-[acp] + NADH + H+ (R04958, EC 1.3.1.9). Catalysed by enoyl-[acyl-carrier protein] reductase I: K1Y48_02610. Alternatively: Octanoyl-[acp] + NADP+ <=> trans-Oct-2-enoyl-[acp] + NADPH + H+ (R04959, EC 1.3.1.10). Catalysed by enoyl-[acyl-carrier protein] reductase I: K1Y48_02610.
13. Octanoyl-[acp] + Malonyl-[acyl-carrier protein] => 3-Oxodecanoyl-[acp]. Octanoyl-[acp] + Malonyl-[acyl-carrier protein] <=> 3-Oxodecanoyl-[acp] + CO2 + Acyl-carrier protein (R04960, EC 2.3.1.179, 2.3.1.41). Catalysed by 3-oxoacyl-[acyl-carrier-protein] synthase I: K1Y48_07210; 3-oxoacyl-[acyl-carrier-protein] synthase II: fabF.
14. 3-Oxodecanoyl-[acp] <=> (3R)-3-Hydroxydecanoyl-[acyl-carrier protein]. (3R)-3-Hydroxydecanoyl-[acyl-carrier protein] + NADP+ <=> 3-Oxodecanoyl-[acp] + NADPH (R04534, EC 1.1.1.100). Catalysed by 3-oxoacyl-[acyl-carrier protein] reductase: fabG.
15. (3R)-3-Hydroxydecanoyl-[acyl-carrier protein] <=> trans-Dec-2-enoyl-[acp]. (3R)-3-Hydroxydecanoyl-[acyl-carrier protein] <=> trans-Dec-2-enoyl-[acp] + H2O (R04535, EC 4.2.1.59). Catalysed by 3-hydroxyacyl-[acyl-carrier-protein] dehydratase: fabZ.
16. trans-Dec-2-enoyl-[acp] <=> Decanoyl-[acp]. Decanoyl-[acp] + NAD+ <=> trans-Dec-2-enoyl-[acp] + NADH + H+ (R04961, EC 1.3.1.9). Catalysed by enoyl-[acyl-carrier protein] reductase I: K1Y48_02610. Alternatively: Decanoyl-[acp] + NADP+ <=> trans-Dec-2-enoyl-[acp] + NADPH + H+ (R04962, EC 1.3.1.10). Catalysed by enoyl-[acyl-carrier protein] reductase I: K1Y48_02610.
17. Decanoyl-[acp] + Malonyl-[acyl-carrier protein] => 3-Oxododecanoyl-[acp]. Decanoyl-[acp] + Malonyl-[acyl-carrier protein] <=> 3-Oxododecanoyl-[acp] + CO2 + Acyl-carrier protein (R04963, EC 2.3.1.179, 2.3.1.41). Catalysed by 3-oxoacyl-[acyl-carrier-protein] synthase I: K1Y48_07210; 3-oxoacyl-[acyl-carrier-protein] synthase II: fabF.
18. 3-Oxododecanoyl-[acp] <=> (3R)-3-Hydroxydodecanoyl-[acyl-carrier protein]. (3R)-3-Hydroxydodecanoyl-[acyl-carrier protein] + NADP+ <=> 3-Oxododecanoyl-[acp] + NADPH + H+ (R04964, EC 1.1.1.100). Catalysed by 3-oxoacyl-[acyl-carrier protein] reductase: fabG.
19. (3R)-3-Hydroxydodecanoyl-[acyl-carrier protein] <=> trans-Dodec-2-enoyl-[acp]. (3R)-3-Hydroxydodecanoyl-[acyl-carrier protein] <=> trans-Dodec-2-enoyl-[acp] + H2O (R04965, EC 4.2.1.59). Catalysed by 3-hydroxyacyl-[acyl-carrier-protein] dehydratase: fabZ.
20. trans-Dodec-2-enoyl-[acp] <=> Dodecanoyl-[acyl-carrier protein]. Dodecanoyl-[acyl-carrier protein] + NAD+ <=> trans-Dodec-2-enoyl-[acp] + NADH + H+ (R04724, EC 1.3.1.9). Catalysed by enoyl-[acyl-carrier protein] reductase I: K1Y48_02610. Alternatively: Dodecanoyl-[acyl-carrier protein] + NADP+ <=> trans-Dodec-2-enoyl-[acp] + NADPH + H+ (R04725, EC 1.3.1.10). Catalysed by enoyl-[acyl-carrier protein] reductase I: K1Y48_02610.
21. Dodecanoyl-[acyl-carrier protein] + Malonyl-[acyl-carrier protein] => 3-Oxotetradecanoyl-[acp]. Dodecanoyl-[acyl-carrier protein] + Malonyl-[acyl-carrier protein] <=> 3-Oxotetradecanoyl-[acp] + CO2 + Acyl-carrier protein (R04726, EC 2.3.1.179, 2.3.1.41). Catalysed by 3-oxoacyl-[acyl-carrier-protein] synthase I: K1Y48_07210; 3-oxoacyl-[acyl-carrier-protein] synthase II: fabF.
22. 3-Oxotetradecanoyl-[acp] <=> (3R)-3-Hydroxytetradecanoyl-[acyl-carrier protein]. (3R)-3-Hydroxytetradecanoyl-[acyl-carrier protein] + NADP+ <=> 3-Oxotetradecanoyl-[acp] + NADPH + H+ (R04566, EC 1.1.1.100). Catalysed by 3-oxoacyl-[acyl-carrier protein] reductase: fabG.
23. (3R)-3-Hydroxytetradecanoyl-[acyl-carrier protein] <=> trans-Tetradec-2-enoyl-[acp]. (3R)-3-Hydroxytetradecanoyl-[acyl-carrier protein] <=> trans-Tetradec-2-enoyl-[acp] + H2O (R04568, EC 4.2.1.59). Catalysed by 3-hydroxyacyl-[acyl-carrier-protein] dehydratase: fabZ.
24. trans-Tetradec-2-enoyl-[acp] <=> Tetradecanoyl-[acp]. Tetradecanoyl-[acp] + NAD+ <=> trans-Tetradec-2-enoyl-[acp] + NADH + H+ (R04966, EC 1.3.1.9). Catalysed by enoyl-[acyl-carrier protein] reductase I: K1Y48_02610. Alternatively: Tetradecanoyl-[acp] + NADP+ <=> trans-Tetradec-2-enoyl-[acp] + NADPH + H+ (R04967, EC 1.3.1.10). Catalysed by enoyl-[acyl-carrier protein] reductase I: K1Y48_02610.
25. Tetradecanoyl-[acp] + Malonyl-[acyl-carrier protein] => 3-Oxohexadecanoyl-[acp]. Tetradecanoyl-[acp] + Malonyl-[acyl-carrier protein] <=> 3-Oxohexadecanoyl-[acp] + CO2 + Acyl-carrier protein (R04968, EC 2.3.1.179, 2.3.1.41). Catalysed by 3-oxoacyl-[acyl-carrier-protein] synthase I: K1Y48_07210; 3-oxoacyl-[acyl-carrier-protein] synthase II: fabF.
26. 3-Oxohexadecanoyl-[acp] <=> (3R)-3-Hydroxypalmitoyl-[acyl-carrier protein]. (3R)-3-Hydroxypalmitoyl-[acyl-carrier protein] + NADP+ <=> 3-Oxohexadecanoyl-[acp] + NADPH + H+ (R04543, EC 1.1.1.100). Catalysed by 3-oxoacyl-[acyl-carrier protein] reductase: fabG.
27. (3R)-3-Hydroxypalmitoyl-[acyl-carrier protein] <=> trans-Hexadec-2-enoyl-[acp]. (3R)-3-Hydroxypalmitoyl-[acyl-carrier protein] <=> trans-Hexadec-2-enoyl-[acp] + H2O (R04544, EC 4.2.1.59). Catalysed by 3-hydroxyacyl-[acyl-carrier-protein] dehydratase: fabZ.
28. trans-Hexadec-2-enoyl-[acp] <=> Hexadecanoyl-[acp]. Hexadecanoyl-[acp] + NAD+ <=> trans-Hexadec-2-enoyl-[acp] + NADH + H+ (R04969, EC 1.3.1.9). Catalysed by enoyl-[acyl-carrier protein] reductase I: K1Y48_02610. Alternatively: Hexadecanoyl-[acp] + NADP+ <=> trans-Hexadec-2-enoyl-[acp] + NADPH + H+ (R04970, EC 1.3.1.10). Catalysed by enoyl-[acyl-carrier protein] reductase I: K1Y48_02610.

Fatty acid biosynthesis, initiation (module M00082, complete in this genome):
1. Acetyl-CoA <=> Malonyl-CoA. ATP + Acetyl-CoA + HCO3- <=> ADP + Orthophosphate + Malonyl-CoA (R00742, EC 6.4.1.2). Catalysed by acetyl-CoA carboxylase, biotin carboxylase subunit: accC (K1Y48_07285); acetyl-CoA carboxylase carboxyl transferase subunit alpha: K1Y48_00315; acetyl-CoA carboxylase carboxyl transferase subunit beta: accD (K1Y48_00515); acetyl-CoA carboxylase biotin carboxyl carrier protein: accB (K1Y48_07290).
2. Malonyl-CoA => Malonyl-[acyl-carrier protein]. Malonyl-CoA + Acyl-carrier protein <=> CoA + Malonyl-[acyl-carrier protein] (R01626, EC 2.3.1.39). Catalysed by [acyl-carrier-protein] S-malonyltransferase: fabD (K1Y48_12250).
3. From the substrate of step 1: Acetyl-CoA => Acetyl-[acyl-carrier protein]. Reaction R01624. No gene is listed for this step.
4. Acetyl-[acyl-carrier protein] + Malonyl-[acyl-carrier protein] => Acetoacetyl-[acp]. Reaction R04355 (K1Y48_07210, fabF), as in step 1 of module M00083.
  Alternative to steps 3-4: Acetyl-CoA + Malonyl-[acyl-carrier protein] => Acetoacetyl-[acp]. Acetyl-CoA + Malonyl-[acyl-carrier protein] <=> Acetoacetyl-[acp] + CoA + CO2 (R10707, EC 2.3.1.180). Catalysed by 3-oxoacyl-[acyl-carrier-protein] synthase III: K1Y48_12255.

Further reactions:
  Hexadecanoic acid => Palmitoyl-CoA. ATP + Hexadecanoic acid + CoA <=> AMP + Palmitoyl-CoA + Diphosphate (R01280, EC 6.2.1.3). Catalysed by long-chain-fatty-acid---CoA ligase: K1Y48_07400.
  Acyl-[acyl-carrier protein] + Malonyl-[acyl-carrier protein] => 3-Oxoacyl-[acyl-carrier protein]. Acyl-[acyl-carrier protein] + Malonyl-[acyl-carrier protein] <=> 3-Oxoacyl-[acyl-carrier protein] + CO2 + Acyl-carrier protein (R02768, EC 2.3.1.179, 2.3.1.41). Catalysed by 3-oxoacyl-[acyl-carrier-protein] synthase I: K1Y48_07210; 3-oxoacyl-[acyl-carrier-protein] synthase II: fabF.
  3-Oxoacyl-[acyl-carrier protein] <=> (3R)-3-Hydroxyacyl-[acyl-carrier protein]. (3R)-3-Hydroxyacyl-[acyl-carrier protein] + NADP+ <=> 3-Oxoacyl-[acyl-carrier protein] + NADPH + H+ (R02767, EC 1.1.1.100). Catalysed by 3-oxoacyl-[acyl-carrier protein] reductase: fabG.
  (3R)-3-Hydroxyacyl-[acyl-carrier protein] <=> trans-2,3-Dehydroacyl-[acyl-carrier protein]. (3R)-3-Hydroxyacyl-[acyl-carrier protein] <=> trans-2,3-Dehydroacyl-[acyl-carrier protein] + H2O (R10208, EC 4.2.1.59). Catalysed by 3-hydroxyacyl-[acyl-carrier-protein] dehydratase: fabZ.
  trans-2,3-Dehydroacyl-[acyl-carrier protein] <=> Acyl-[acyl-carrier protein]. Acyl-[acyl-carrier protein] + NAD+ <=> trans-2,3-Dehydroacyl-[acyl-carrier protein] + NADH + H+ (R01403, EC 1.3.1.9). Catalysed by enoyl-[acyl-carrier protein] reductase I: K1Y48_02610.
  trans-2,3-Dehydroacyl-[acyl-carrier protein] <=> Acyl-[acyl-carrier protein]. Acyl-[acyl-carrier protein] + NADP+ <=> trans-2,3-Dehydroacyl-[acyl-carrier protein] + NADPH + H+ (R01404, EC 1.3.1.10). Catalysed by enoyl-[acyl-carrier protein] reductase I: K1Y48_02610.
  Hexadecanoyl-[acp] + Malonyl-[acyl-carrier protein] => 3-Oxostearoyl-[acp]. Hexadecanoyl-[acp] + Malonyl-[acyl-carrier protein] <=> 3-Oxostearoyl-[acp] + Acyl-carrier protein + CO2 (R07762, EC 2.3.1.179, 2.3.1.41). Catalysed by 3-oxoacyl-[acyl-carrier-protein] synthase I: K1Y48_07210; 3-oxoacyl-[acyl-carrier-protein] synthase II: fabF.
  3-Oxostearoyl-[acp] <=> (3R)-3-Hydroxyoctadecanoyl-[acyl-carrier protein]. 3-Oxostearoyl-[acp] + NADPH + H+ <=> (3R)-3-Hydroxyoctadecanoyl-[acyl-carrier protein] + NADP+ (R07763, EC 1.1.1.100). Catalysed by 3-oxoacyl-[acyl-carrier protein] reductase: fabG.
  (3R)-3-Hydroxyoctadecanoyl-[acyl-carrier protein] <=> (2E)-Octadecenoyl-[acp]. (3R)-3-Hydroxyoctadecanoyl-[acyl-carrier protein] <=> (2E)-Octadecenoyl-[acp] + H2O (R07764, EC 2.3.1.-, 4.2.1.-). Catalysed by 3-hydroxyacyl-[acyl-carrier-protein] dehydratase: fabZ.
  (2E)-Octadecenoyl-[acp] <=> Octadecanoyl-[acyl-carrier protein]. (2E)-Octadecenoyl-[acp] + NADH + H+ <=> Octadecanoyl-[acyl-carrier protein] + NAD+ (R07765, EC 1.3.1.9). Catalysed by enoyl-[acyl-carrier protein] reductase I: K1Y48_02610.
  Long-chain fatty acid => Long-chain acyl-CoA. ATP + Long-chain fatty acid + CoA <=> AMP + Diphosphate + Long-chain acyl-CoA (R00390, EC 6.2.1.3). Catalysed by long-chain-fatty-acid---CoA ligase: K1Y48_07400.

Other genes on the map:
  K1Y48_07205: acyl carrier protein [K02078]
  K1Y48_08360: acyl carrier protein [K02078]
  acpP (K1Y48_12240): acyl carrier protein [K02078]

Modules complete in this genome:
  beta-Oxidation, acyl-CoA synthesis (M00086)
  Fatty acid biosynthesis, initiation (M00082)
  Fatty acid biosynthesis, elongation (M00083)
